Polypeptide chain elongation in Gordonia sihwensis NBRC 108236

Class: Protein biosynthesis. Proteins placed by automatic annotation (unreviewed entries).

Other members. Genes: efp (GSI01S_03_00180, L7LFA4)
